Organism: Nocardioides terrae. Proteins placed by automatic annotation (unreviewed entries).

Sub-pathway: D-glyceraldehyde 3-phosphate and beta-D-fructose 6-phosphate from D-ribose 5-phosphate and D-xylulose 5-phosphate (non-oxidative stage)
Step 2 of 3: transaldolase (EC 2.2.1.2). Genes: tal (SAMN04487968_107135, A0A1I1JYM0)
  D-sedoheptulose 7-phosphate + D-glyceraldehyde 3-phosphate = D-erythrose 4-phosphate + beta-D-fructose 6-phosphate [RHEA:17053]

Sub-pathway: D-ribulose 5-phosphate from D-glucose 6-phosphate (oxidative stage)
Step 1 of 3: glucose-6-phosphate dehydrogenase (NADP(+)) (EC 1.1.1.49); glucose-6-phosphate dehydrogenase [NAD(P)(+)] (EC 1.1.1.363). Genes: zwf (SAMN04487968_10452, A0A1I1GRE5), zwf (SAMN04487968_108138, A0A1I1KG91), zwf (SAMN04487968_1277, A0A1I1P4Z9)
  D-glucose 6-phosphate + NADP(+) = 6-phospho-D-glucono-1,5-lactone + NADPH + H(+) [RHEA:15841]
Step 2 of 3: 6-phosphogluconolactonase (EC 3.1.1.31). Genes: pgl (SAMN04487968_107137, A0A1I1K104)
  6-phospho-D-glucono-1,5-lactone + H2O = 6-phospho-D-gluconate + H(+) [RHEA:12556]
Step 3 of 3: phosphogluconate dehydrogenase (NADP(+)-dependent, decarboxylating) (EC 1.1.1.44). Genes: SAMN04487968_105135 (A0A1I1IDS7)
  6-phospho-D-gluconate + NADP(+) = D-ribulose 5-phosphate + CO2 + NADPH [RHEA:10116]

Pathway: pentose phosphate pathway (carbohydrate degradation) in Nocardioides terrae.
